# Antigen processing and presentation - Sarcophilus harrisii (Tasmanian devil)
KEGG pathway shr04612
Organism: Sarcophilus harrisii (Tasmanian devil) (Eukaryotes > Animals > Mammals > other Metatheria)
Genes are placed on KEGG's reference pathway by orthology. The organism may not use every step.
Class: Organismal Systems > Immune system

## Interactions and regulation (reference wiring, genes placed by orthology)
  IFNG activates PSME1/PSME2/PSME3.
  TNF activates PSME1/PSME2/PSME3.
  TAPBP binds SAHAI-01 group (SAHAI-01, SAHAI-12, 100926320 [MHC1], 100927947 [MHC1], 100928906 [MHC1], 100931105 [MHC1], 105749122 [MHC1], 105749124 [MHC1], 105749194 [MHC1], 105749195 [MHC1], 105749196 [MHC1], 105749197 [MHC1], 105750614 [MHC1]) and TAP1/TAP2.
  SAHAI-01 group changes state to SAHAI-01 group.
  CD8A/CD8B binds SAHAI-01 group.
  LGMN activates CD74.
  CD74 changes state to CD74.
  CTSB group (CTSB, CTSS, 100913383 [CTSL], 100933548 [CTSL], 100933802 [CTSL]) activates CD74.
  100918485 [MHC2] group (100918485 [MHC2], 100918744 [MHC2], 100922474 [MHC2], 100923003 [MHC2], 100925533 [MHC2], 100925801 [MHC2], 100930980 [MHC2]) activates CD74.
  CD4 binds 100918485 [MHC2] group.
  CIITA activates RFX5/RFXANK/RFXAP, CREB1 and NFYA/NFYB/NFYC.
  100918485 [MHC2] group changes state to 100918485 [MHC2] group.

## Genes
  IFNG (105750683): interferon gamma [K04687]
  TNF (100921875): tumor necrosis factor [K03156]
  PSME1 (100928236): proteasome activator complex subunit 1 isoform X1 [K06696]
  PSME2 (100916594): proteasome activator complex subunit 2 [K06697]
  PSME3 (100931496): proteasome activator complex subunit 3 isoform X1 [K06698]
  100923174: heat shock 70 kDa protein 1-like [K03283]
  HSPA8 (100932179): heat shock cognate 71 kDa protein [K03283]
  116419051: heat shock 70 kDa protein 6 [K03283]
  116423214: heat shock 70 kDa protein 1 [K03283]
  HSPA2 (100915898): heat shock-related 70 kDa protein 2 [K26598]
  HSPA4 (100915725): heat shock 70 kDa protein 4 [K09489]
  HSP90AB1 (100928900): heat shock protein HSP 90-beta [K04079]
  HSP90AA1 (100929957): heat shock protein HSP 90-alpha [K04079]
  SAHAI-01 (100913535): class I histocompatibility antigen, Gogo-OKO alpha chain-like precursor [K06751]
  SAHAI-12 (100919863): HLA class I histocompatibility antigen, A-69 alpha chain-like [K06751]
  100926320: DLA class I histocompatibility antigen, A9/A9 alpha chain [K06751]
  100927947: class I histocompatibility antigen, Gogo-OKO alpha chain [K06751]
  100928906: class I histocompatibility antigen, Gogo-OKO alpha chain [K06751]
  100931105: hereditary hemochromatosis protein-like isoform X1 [K06751]
  105749122: major histocompatibility complex class I-related gene protein-like [K06751]
  105749124: zinc-alpha-2-glycoprotein [K06751]
  105749194: zinc-alpha-2-glycoprotein [K06751]
  105749195: major histocompatibility complex class I-related gene protein-like [K06751]
  105749196: class I histocompatibility antigen, F10 alpha chain [K06751]
  105749197: LOW QUALITY PROTEIN: zinc-alpha-2-glycoprotein-like [K06751]
  105750614: class I histocompatibility antigen, Gogo-OKO alpha chain isoform X1 [K06751]
  HSPA5 (100923558): endoplasmic reticulum chaperone BiP [K09490; EC 5.6.1.10]
  CANX (100924966): calnexin [K08054]
  B2M (100922420): beta-2-microglobulin [K08055]
  PDIA3 (100920935): protein disulfide-isomerase A3 [K08056; EC 5.3.4.1]
  CALR (100918092): calreticulin [K08057]
  100926396: calreticulin-like [K08057]
  TAPBP (100913606): tapasin [K08058]
  TAP1 (116423203): antigen peptide transporter 1 [K05653; EC 7.4.2.14]
  TAP2 (100926063): antigen peptide transporter 2 isoform X1 [K05654; EC 7.4.2.14]
  CD8A (100916690): T-cell surface glycoprotein CD8 alpha chain [K06458]
  CD8B (100916427): T-cell surface glycoprotein CD8 beta chain [K06459]
  IFI30 (100927142): gamma-interferon-inducible lysosomal thiol reductase [K08059]
  LGMN (100923637): legumain [K01369; EC 3.4.22.34]
  CTSB (100920513): cathepsin B isoform X1 [K01363; EC 3.4.22.1]
  100918485: H-2 class II histocompatibility antigen, E-D beta chain isoform X2 [K06752]
  100918744: H-2 class II histocompatibility antigen, E-S beta chain [K06752]
  100922474: DLA class II histocompatibility antigen, DR-1 beta chain [K06752]
  100923003: HLA class II histocompatibility antigen, DR alpha chain [K06752]
  100925533: HLA class II histocompatibility antigen, DM beta chain [K06752]
  100925801: HLA class II histocompatibility antigen, DM alpha chain isoform X2 [K06752]
  100930980: rano class II histocompatibility antigen, A beta chain isoform X1 [K06752]
  CD74 (100918510): HLA class II histocompatibility antigen gamma chain isoform X1 [K06505]
  100913383: cathepsin L1-like [K01365; EC 3.4.22.15]
  100933548: cathepsin L1 [K01365; EC 3.4.22.15]
  100933802: cathepsin L1 [K01365; EC 3.4.22.15]
  CTSS (100917184): cathepsin S [K01368; EC 3.4.22.27]
  CD4 (100923185): T-cell surface glycoprotein CD4 precursor [K06454]
  CIITA (100919223): MHC class II transactivator isoform X1 [K08060; EC 2.7.11.1]
  RFX5 (100931506): DNA-binding protein RFX5 isoform X1 [K08061]
  RFXANK (100916785): DNA-binding protein RFXANK isoform X1 [K08062]
  RFXAP (100920977): regulatory factor X-associated protein [K08063]
  CREB1 (100913327): cyclic AMP-responsive element-binding protein 1 isoform X1 [K05870]
  NFYA (100913342): nuclear transcription factor Y subunit alpha isoform X1 [K08064]
  NFYB (100919876): nuclear transcription factor Y subunit beta isoform X1 [K08065]
  NFYC (100919150): nuclear transcription factor Y subunit gamma [K08066]

## Related pathways
  Proteasome; Natural killer cell mediated cytotoxicity; T cell receptor signaling pathway
